# Predicted complex IKZF1-IKZF2-IKZF3-IKZF4 and others
Organism: Homo sapiens
Complex Portal accession: CPX-12778

Components:
- IKZF1 (DNA-binding protein Ikaros, UniProt Q13422)
- MIB2 (E3 ubiquitin-protein ligase MIB2, UniProt Q96AX9)
- ZNF518B (Zinc finger protein 518B, UniProt Q9C0D4)
- IKZF4 (Zinc finger protein Eos, UniProt Q9H2S9)
- IKZF5 (Zinc finger protein Pegasus, UniProt Q9H5V7)
- ZNF225 (Zinc finger protein 225, UniProt Q9UK10)
- IKZF2 (Zinc finger protein Helios, UniProt Q9UKS7)
- IKZF3 (Zinc finger protein Aiolos, UniProt Q9UKT9)

hu.MAP: huMAP3_13717.1
Evidence: machine learning method evidence used in automatic assertion (ECO:0008004)